(R)-pantothenate biosynthesis in Streptomyces shenzhenensis

Class: Cofactor biosynthesis. Proteins placed by automatic annotation (unreviewed entries).

Sub-pathway: (R)-pantoate from 3-methyl-2-oxobutanoate
Step 1 of 2: 3-methyl-2-oxobutanoate hydroxymethyltransferase (EC 2.1.2.11). Genes: panB (CTZ28_03940, A0A3M0ILA9)
  (6R)-5,10-methylene-5,6,7,8-tetrahydrofolate + 3-methyl-2-oxobutanoate + H2O = 2-dehydropantoate + (6S)-5,6,7,8-tetrahydrofolate [RHEA:11824]

Sub-pathway: beta-alanine from L-aspartate
Step 1 of 1: aspartate 1-decarboxylase (EC 4.1.1.11). Genes: panD (CTZ28_15435, A0A3M0I607)
  L-aspartate + H(+) = beta-alanine + CO2 [RHEA:19497]

Sub-pathway: (R)-pantothenate from (R)-pantoate and beta-alanine
Step 1 of 1: pantoate--beta-alanine ligase (AMP-forming) (EC 6.3.2.1). Genes: panC (CTZ28_37050, A0A3M0I2P2)
  (R)-pantoate + beta-alanine + ATP = (R)-pantothenate + AMP + diphosphate + H(+) [RHEA:10912]
